Aciduliprofundum boonei T469

Carbohydrate-active enzymes of this genome, by CAZy family (locus or protein name [GenBank protein]).
Taxonomy ID: 439481
Lineage: cellular organisms; Archaea; Methanobacteriati; Thermoplasmatota; DHVE2 group; Candidatus Aciduliprofundum; Candidatus Aciduliprofundum boonei
Glycoside Hydrolases (GH) in 5 proteins; GlycosylTransferases (GT) in 15 proteins

GH1 (1): Aboo_0529 [ADD08340.1]
GH25 (1): Aboo_1416 [ADD09223.1]
GH57 (1): Aboo_0531 [ADD08342.1]
GH122 (1): Aboo_0526 [ADD08337.1]
GHnc (1): Aboo_1473 [ADD09279.1]
GT2 (5): Aboo_0250 [ADD08062.1]; Aboo_0519 [ADD08330.1]; Aboo_0520 [ADD08331.1]; Aboo_0753 [ADD08562.1]; Aboo_0274 [ADD08085.1]
GT4 (9): Aboo_0241 [ADD08053.1]; Aboo_0243 [ADD08055.1]; Aboo_0245 [ADD08057.1]; Aboo_0251 [ADD08063.1]; Aboo_0792 [ADD08601.1]; Aboo_0249 [ADD08061.1]; Aboo_0275 [ADD08086.1]; Aboo_0276 [ADD08087.1]; Aboo_0277 [ADD08088.1]
GT66 (1): Aboo_0310 [ADD08121.1]